AGORA2 Fusobacterium nucleatum subsp animalis 11 3 2: Glycolysis/gluconeogenesis
Organism: Fusobacterium nucleatum subsp animalis 11 3 2
29 reactions and 38 genes.

- Ethanol + NAD+ <=> Acetaldehyde + H+ + NADH in the cytosol. alcohol dehydrogenase (ethanol) (EC 1.1.1.1, 1.1.1.71), encoded by (HMPREF0401_RS02925 or HMPREF0401_RS03030) or (HMPREF0401_RS03030 or HMPREF0401_RS02925).
- Acetaldehyde + H2O + NAD+ => Acetate + 2 H+ + NADH in the cytosol. Aldehyde Dehydrogenase (Acetaldehyde, NAD) (EC 1.2.1.3, 1.2.1.5), encoded by WP_008694277.1 or WP_008693576.1.
- Acetate + ATP + CoA => Acetyl-CoA + AMP + Diphosphate in the cytosol. Acetyl Coenzyme A Synthetase (EC 6.2.1.1), no gene assigned.
- D-Glycerate 2-phosphate <=> H2O + Phosphoenolpyruvate in the cytosol. Enolase (EC 4.2.1.11), encoded by 457403.8.2555_3.peg.
- ADP + H+ + Phosphoenolpyruvate => ATP + Pyruvate in the cytosol. Pyruvate Kinase (EC 2.7.1.40), encoded by 457403.8.2556_36.peg.
- L-lactate + NAD+ <=> H+ + NADH + Pyruvate in the cytosol. L-Lactate Dehydrogenase (EC 1.1.1.27), encoded by (HMPREF0401_RS11015 or WP_008691750.1) or (WP_008691750.1 or HMPREF0401_RS11015).
- ATP + phosphate + Pyruvate => AMP + H+ + Phosphoenolpyruvate + Diphosphate in the cytosol. Pyruvate,phosphate dikinase. (EC 2.7.9.1), encoded by HMPREF0401_RS09050 or WP_008692363.1.
- ATP + D-Fructose 1-phosphate => ADP + D-Fructose 1,6-bisphosphate + H+ in the cytosol. fructose-1-phosphate kinase (EC 2.7.1.56), encoded by (unknown gene and (WP_008693861.1 or HMPREF0401_RS04120)) or (WP_008694801.1 or HMPREF0401_RS01270).
- D-Fructose 1,6-bisphosphate <=> Dihydroxyacetone phosphate + Glyceraldehyde 3-phosphate in the cytosol. Fructose-Bisphosphate Aldolase (EC 4.1.2.13), encoded by 457403.8.1233_4.peg.
- Dihydroxyacetone phosphate <=> Glyceraldehyde 3-phosphate in the cytosol. Triose-Phosphate Isomerase (EC 5.3.1.1), encoded by 457403.8.1896_45.peg.
- Glyceraldehyde 3-phosphate + NAD+ + phosphate <=> 3-Phospho-D-glyceroyl phosphate + H+ + NADH in the cytosol. Glyceraldehyde-3-Phosphate Dehydrogenase (EC 1.2.1.12, 1.2.1.59), encoded by 457403.8.392_11.peg.
- 3-Phospho-D-glyceroyl phosphate <=> 2,3-bisphosphonato-D-glycerate(5-) + H+ in the cytosol. Diphosphoglyceromutase (EC 5.4.2.4), encoded by HMPREF0401_RS11795.
- Glyceraldehyde 3-phosphate + NADP+ + phosphate <=> 3-Phospho-D-glyceroyl phosphate + H+ + NADPH in the cytosol. D-Glyceraldehyde-3-phosphate:NADP+ oxidoreductase(phosphorylating) (EC 1.2.1.13, 1.2.1.59), encoded by 457403.8.1597_12.peg.
- 3-Phospho-D-glycerate + ATP <=> 3-Phospho-D-glyceroyl phosphate + ADP in the cytosol. Phosphoglycerate Kinase (EC 2.7.2.3), encoded by 457403.8.391_30.peg.
- D-Fructose 1,6-bisphosphate + H2O => D-Fructose 6-phosphate + phosphate in the cytosol. Fructose-Bisphosphatase (EC 3.1.3.11), encoded by 457403.8.499_10.peg or 457403.8.728_9.peg.
- beta-D-glucose 6-phosphate <=> D-Fructose 6-phosphate in the cytosol. beta-D-Glucose 6-phosphate ketol-isomerase (EC 5.3.1.9), encoded by HMPREF0401_RS00855 or WP_008694925.1.
- ATP + D-Fructose 6-phosphate => ADP + D-Fructose 1,6-bisphosphate + H+ in the cytosol. Phosphofructokinase (EC 2.7.1.11), encoded by 457403.8.1296_22.peg.
- D-Glucose 6-phosphate <=> D-Fructose 6-phosphate in the cytosol. Glucose-6-Phosphate Isomerase (EC 5.3.1.9), encoded by 457403.8.2520_27.peg.
- beta D-glucose <=> D-glucose in the cytosol. aldose 1-epimerase (glucose), reversible (EC 5.1.3.3), encoded by HMPREF0401_RS02015.
- ATP + D-glucose => ADP + D-Glucose 6-phosphate + H+ in the cytosol. Hexokinase (D-Glucose:ATP) (EC 2.7.1.1, 2.7.1.2), encoded by RO08_RS05410 [WP_005905155.1].
- D-Glucose 6-phosphate <=> beta-D-glucose 6-phosphate in the cytosol. alpha-D-Glucose 6-phosphate ketol-isomerase (EC 5.3.1.9), encoded by HMPREF0401_RS00855 or WP_008694925.1.
- D-Glucose 1-phosphate <=> D-Glucose 6-phosphate in the cytosol. Phosphoglucomutase (EC 5.4.2.2, 5.4.2.5, 5.4.2.8), encoded by WP_008691500.1 or HMPREF0401_RS11795.
- ATP + D-Glucose 1-phosphate + H+ => ADP alpha-D-glucoside(2-) + Diphosphate in the cytosol. glucose-1-phosphate adenylyltransferase (EC 2.7.7.27), encoded by HMPREF0401_RS10200 and (HMPREF0401_RS10205 or RO08_RS04775 [WP_005909061.1]).
- ATP + beta D-glucose => ADP + beta-D-glucose 6-phosphate + H+ in the cytosol. ATPD-glucose 6-phosphotransferase (EC 2.7.1.1), encoded by RO08_RS05410 [WP_005905155.1].
- dihydrolipoamide + NAD+ => H+ + lipoamide + NADH in the cytosol. pyruvate dehydrogenase (dihydrolipoamide dehydrogenase) (EC 1.8.1.4), encoded by HMPREF0401_RS11545.
- ATP + D-Tagatose 6-phosphate => ADP + H+ + D-Tagatose 1,6-biphosphate in the cytosol. Phosphofructokinase (EC 2.7.1.11), encoded by ((WP_008693861.1 or HMPREF0401_RS04120) and unknown gene) or (HMPREF0401_RS06490 or pfkA [WP_005905235.1]) or WP_032840321.1 or (WP_008694801.1 or HMPREF0401_RS01270).
- D-Glycerate 2-phosphate <=> 3-Phospho-D-glycerate in the cytosol. Phosphoglycerate Mutase (EC 5.4.2.1, 5.4.2.11, 5.4.2.12), encoded by 457403.8.808_33.peg.
- 3-Phospho-D-glycerate + H2O => D-glycerate + phosphate in the cytosol. D-Glycerate-3-phosphate phosphohydrolase, encoded by WP_008694921.1.
- D-Glyceraldehyde + H2O + NAD+ <=> D-glycerate + 2 H+ + NADH in the cytosol. D-Glyceraldehyde:NAD+ Oxidoreductase Ec:1.2.1.3, encoded by WP_008693576.1 or WP_008694277.1.

Genes: HMPREF0401_RS02925, HMPREF0401_RS03030, WP_008694277.1, WP_008693576.1, HMPREF0401_RS11795, 457403.8.2555_3.peg, 457403.8.1233_4.peg, 457403.8.499_10.peg, 457403.8.728_9.peg, WP_008693861.1, HMPREF0401_RS04120, WP_008694801.1, HMPREF0401_RS01270, HMPREF0401_RS00855, WP_008694925.1, HMPREF0401_RS02015, 457403.8.392_11.peg, 457403.8.1597_12.peg, HMPREF0401_RS10200, HMPREF0401_RS10205, RO08_RS04775, WP_008694921.1, RO08_RS05410, HMPREF0401_RS11015, WP_008691750.1, HMPREF0401_RS11545, 457403.8.1296_22.peg, HMPREF0401_RS06490, pfkA, WP_032840321.1, 457403.8.2520_27.peg, 457403.8.391_30.peg, 457403.8.808_33.peg, WP_008691500.1, HMPREF0401_RS09050, WP_008692363.1, 457403.8.2556_36.peg, 457403.8.1896_45.peg